A KEGG organism pathway
Organism: Candidatus Arsenophonus lipoptenae (Prokaryotes > Bacteria > Enterobacteria > Arsenophonus)
Derived from the reference map by orthology, which does not show that the pathway is active here.
Only part of this genome's gene assignments is listed here.

Reactions:
- L-Methionine => S-Adenosyl-L-methionine. Orthophosphate + Diphosphate + S-Adenosyl-L-methionine <=> ATP + L-Methionine + H2O (R00177, EC 2.5.1.6). Catalysed by S-adenosylmethionine synthetase: metK (AUT07_00311).
- 3-Dehydroshikimate => 3,5-Dehydroshikimate. 3-Dehydroshikimate + NADP+ <=> 3,5-Dehydroshikimate + NADPH + H+ (R12885, EC 1.1.1.25). Catalysed by shikimate dehydrogenase: aroE (AUT07_00478).

This pathway is Biosynthesis of various plant secondary metabolites - Candidatus Arsenophonus lipoptenae.
KEGG pathway asy00999
Class: Metabolism > Biosynthesis of other secondary metabolites
